A KEGG organism pathway
Organism: Geobacter sulfurreducens PCA (Prokaryotes > Bacteria > Thermodesulfobacteriota > Geobacter)
Derived from the reference map by orthology, which does not show that the pathway is active here.

[Reactions]
* D-Glucose 1-phosphate => dTDP-glucose. dTTP + D-Glucose 1-phosphate <=> Diphosphate + dTDP-glucose (R02328, EC 2.7.7.24). Catalysed by glucose-1-phosphate thymidylyltransferase: rmlA (GSU2083).
* dTDP-glucose => dTDP-4-oxo-6-deoxy-D-glucose. dTDP-glucose <=> dTDP-4-oxo-6-deoxy-D-glucose + H2O (R06513, EC 4.2.1.46). Catalysed by dTDP-glucose 4,6-dehydratase: rmlB (GSU2366).

The pathway described above: Acarbose and validamycin biosynthesis - Geobacter sulfurreducens PCA
KEGG pathway gsu00525
Class: Metabolism > Biosynthesis of other secondary metabolites
